Vitamin B6 metabolism - Lichenostomus cassidix (helmeted honeyeater)
KEGG pathway lcai00750
Organism: Lichenostomus cassidix (helmeted honeyeater)
Genes are placed on KEGG's reference pathway by orthology. The organism may not use every step.
Only part of this genome's gene assignments is listed here.
Class: Metabolism > Metabolism of cofactors and vitamins

[Reactions]
Pyridoxal => 4-Pyridoxate. Pyridoxal + Oxygen + H2O <=> 4-Pyridoxate + Hydrogen peroxide (R01709, EC 1.2.3.1). Catalysed by aldehyde oxidase: AOX1 (146434515).
